AF_7_iNP636_Coleaginosus_ATCC20509 (nhungpham1707/Cutaneo_GEM): Reactions with no subsystem (part 2 of 4)
Organism: Cutaneotrichosporon curvatum
809 reactions and 434 genes.

196. thiazole phosphate synthesis (xylulose 5-phosphate)
   D-xylulose 5-phosphate + L-glycine + L-cysteine + O-acetyl-L-homoserine + H+ → 4-methyl-5-(2-phosphonooxyethyl)thiazole + acetate + ammonium + CO2 + gamma-aminobutyrate + pyruvate + 3 H2O  ([cytoplasm])

197. homocysteine S-methyltransferase
   L-homocysteine + S-adenosyl-L-methionine → L-methionine + S-adenosyl-L-homocysteine + H+  ([cytoplasm])
   Genes: g7088.t1

198. O-acetylhomoserine (thiol)-lyase
   methanethiol + O-acetyl-L-homoserine → acetate + L-methionine + H+  ([cytoplasm])
   Genes: g3844.t1

199. O-acetylhomoserine (thiol)-lyase
   hydrogen sulfide + O-acetyl-L-homoserine → acetate + L-homocysteine + H+  ([cytoplasm])
   Genes: g3844.t1

200. malate synthase
   acetyl-CoA + glyoxylate + H2O → (S)-malate + CoA + H+  ([cytoplasm])
   Genes: g1643.t1

201. fumarase
   fumarate + H2O ⇌ (S)-malate  ([cytoplasm])
   Genes: g5273.t1

202. N-acetylglucosamine-6-phosphate synthase
   acetyl-CoA + alpha-D-glucosamine 6-phosphate ⇌ CoA + N-acetyl-D-glucosamine 6-phosphate + H+  ([cytoplasm])
   Genes: g1494.t1

203. NatC acetylation
   acetyl-CoA + protein with N-terminal(Met-Glu) ⇌ CoA + acetylated protein with terminal(Met-Glu)  ([cytoplasm])
   Genes: g6996.t1 and g5670.t1

204. NatC acetylation
   acetyl-CoA + protein with N-terminal(Met-Ile) ⇌ CoA + acetylated protein with terminal(Met-Ile)  ([cytoplasm])
   Genes: g6996.t1 and g5670.t1

205. NatC acetylation
   acetyl-CoA + protein with N-terminal(Met-Leu) ⇌ CoA + acetylated protein with terminal(Met-Leu)  ([cytoplasm])
   Genes: g6996.t1 and g5670.t1

206. NatC acetylation
   acetyl-CoA + protein with N-terminal(Met-Trp) ⇌ CoA + acetylated protein with terminal(Met-Trp)  ([cytoplasm])
   Genes: g6996.t1 and g5670.t1

207. NatC acetylation
   acetyl-CoA + protein with N-terminal(Met-Phe) ⇌ CoA + acetylated protein with terminal(Met-Phe)  ([cytoplasm])
   Genes: g6996.t1 and g5670.t1

208. serine O-acetyltransferase
   acetyl-CoA + L-serine → CoA + O-acetyl-L-serine  ([cytoplasm])

209. spermidine acetyltransferase
   acetyl-CoA + spermidine → CoA + N(1)-acetylspermidine + H+  ([cytoplasm])

210. isocitrate dehydrogenase (NADP)
   isocitrate(3-) + NADP(+) → 2-oxoglutarate + CO2 + NADPH  ([cytoplasm])
   Genes: g4275.t1

211. glutamate synthase (NADH2)
   2-oxoglutarate + L-glutamine + NADH + H+ → 2 L-glutamate + NAD  ([cytoplasm])
   Genes: g6131.t1

212. glutamate decarboxylase
   L-glutamate + H+ → CO2 + gamma-aminobutyrate  ([cytoplasm])
   Genes: g6315.t1

213. glutamate dehydrogenase (NAD)
   L-glutamate + NAD + H2O → 2-oxoglutarate + ammonium + NADH + H+  ([cytoplasm])
   Genes: g6796.t1

214. isoleucine transaminase
   2-oxoglutarate + L-isoleucine ⇌ (S)-3-methyl-2-oxopentanoate + L-glutamate  ([cytoplasm])
   Genes: g6364.t1

215. 3-methyl-2-oxopentanoate decarboxylase
   (S)-3-methyl-2-oxopentanoate + H+ → 2-methylbutanal + CO2  ([cytoplasm])
   Genes: g2852.t1 or g3252.t1 or g175.t1

216. aldehyde dehydrogenase (2-methylbutanol, NAD)
   2-methylbutanal + NADH + H+ → 2-methylbutanol + NAD + H2O  ([cytoplasm])
   Genes: g3968.t1 or g332.t1 or g6352.t1 or g6454.t1 or g2509.t1 or g7069.t1 or g5513.t1

217. aldehyde dehydrogenase (2-methylbutanol, NADP)
   2-methylbutanal + NADPH + H+ → 2-methylbutanol + NADP(+)  ([cytoplasm])
   Genes: g6454.t1 or g1143.t1 or g5680.t1 or g7147.t1 or g6352.t1 or g2509.t1 or g7069.t1 or g5310.t1 or g6921.t1 or g5513.t1 or g4873.t1 or g7069.t1 or g7384.t1 or g6921.t1 or g6921.t1 or g1701.t1 or g7147.t1 or g3545.t1 or g5196.t1 or g7147.t1 or g3624.t1 or g5850.t1 or g2159.t1 or g7151.t1 or g4545.t1 or g5196.t1

218. L-allo-threonine dehydrogenase
   L-allothreonine + NADP(+) ⇌ L-2-amino-3-oxobutanoate + NADPH + H+  ([cytoplasm])
   Genes: g2360.t1

219. glycine C-acetyltransferase
   CoA + L-2-amino-3-oxobutanoate → acetyl-CoA + L-glycine  ([cytoplasm])

220. phosphoribosylglycinamidine synthetase
   5-phosphoribosylamine + ATP + L-glycine ⇌ ADP + 5-phospho-ribosyl-glycineamide + phosphate + H+  ([cytoplasm])
   Genes: g2887.t1

221. L-2-amino-3-oxobutanoate decarboxylation (spontaneous)
   L-2-amino-3-oxobutanoate + H+ → aminoacetone + CO2  ([cytoplasm])

222. Aminoacetone:oxygen oxidoreductase(deaminating)(flavin-containing)
   aminoacetone + oxygen + H2O → ammonium + hydrogen peroxide + methylglyoxal  ([cytoplasm])

223. L-serine dehydrogenase
   L-serine + NADP(+) ⇌ L-alpha-formylglycine + NADPH + H+  ([cytoplasm])
   Genes: g2360.t1

224. methylenetetrahydrofolate dehydrogenase (NADP)
   5,10-methylenetetrahydrofolate(2-) + NADP(+) ⇌ 5,10-methenyl-THF + NADPH + H+  ([cytoplasm])
   Genes: g4612.t1 or g3353.t1

225. NADP phosphatase
   NADP(+) + H2O → NAD + phosphate  ([cytoplasm])

226. sirohydrochlorin dehydrogenase
   NADP(+) + precorrin-2 → NADPH + sirohydrochlorin + H+  ([cytoplasm])
   Genes: g5913.t1

227. sirohydrochlorin ferrochetalase
   iron(2+) + sirohydrochlorin → siroheme + 3 H+  ([cytoplasm])
   Genes: g5913.t1

228. succinate-semialdehyde dehydrogenase (NADP)
   NADP(+) + succinic semialdehyde + H2O → NADPH + succinate + 2 H+  ([cytoplasm])
   Genes: g7297.t1

229. sulfite reductase (NADPH2)
   hydrogen sulfide + 3 NADP(+) + 3 H2O ⇌ 3 NADPH + sulphite + 5 H+  ([cytoplasm])
   Genes: g5695.t1 or g5809.t1

230. glutamine synthetase
   ammonium + ATP + L-glutamate → ADP + L-glutamine + phosphate + H+  ([cytoplasm])
   Genes: g3832.t1

231. anthranilate synthase
   chorismate(2-) + L-glutamine → anthranilate + L-glutamate + pyruvate + H+  ([cytoplasm])
   Genes: g1448.t1 and g6382.t1

232. anthranilate phosphoribosyltransferase
   PRPP + anthranilate → pyrophosphate + N-(5-phospho-beta-D-ribosyl)anthranilate  ([cytoplasm])
   Genes: g668.t1

233. phosphoribosylanthranilate isomerase
   N-(5-phospho-beta-D-ribosyl)anthranilate → 1-(2-carboxyphenylamino)-1-deoxy-D-ribulose 5-phosphate  ([cytoplasm])
   Genes: g6382.t1

234. indole-3-glycerol-phosphate synthase
   1-(2-carboxyphenylamino)-1-deoxy-D-ribulose 5-phosphate + H+ → 1-C-(indol-3-yl)glycerol 3-phosphate + CO2 + H2O  ([cytoplasm])
   Genes: g6382.t1

235. tryptophan synthase (indoleglycerol phosphate)
   1-C-(indol-3-yl)glycerol 3-phosphate + L-serine → glyceraldehyde 3-phosphate + L-tryptophan + H2O  ([cytoplasm])
   Genes: g1235.t1

236. L-tryptophan:oxygen 2,3-oxidoreductase (decyclizing)
   L-tryptophan + oxygen → N-formyl-L-kynurenine  ([cytoplasm])
   Genes: g291.t1

237. N-formyl-L-kynurenine amidohydrolase
   N-formyl-L-kynurenine + H2O → formate + L-kynurenine + H+  ([cytoplasm])
   Genes: g1043.t1

238. kynureninase
   L-kynurenine + H2O → anthranilate + L-alanine + H+  ([cytoplasm])
   Genes: g789.t1

239. 8-amino-7-oxononanoate synthase
   L-alanine + pimeloyl-CoA ⇌ 8-amino-7-oxononanoate + CO2 + CoA + 4 H+  ([cytoplasm])

240. alanine glyoxylate aminotransferase
   glyoxylate + L-alanine → L-glycine + pyruvate  ([cytoplasm])
   Genes: g3058.t1

241. g-glutamyltransferase
   glutathione + L-alanine → L-cysteinylglycine + L-gamma-glutamyl-L-alanine  ([cytoplasm])
   Genes: g5186.t1

242. kynurenine 3-monooxygenase
   L-kynurenine + NADPH + oxygen + H+ → 3-hydroxy-L-kynurenine + NADP(+) + H2O  ([cytoplasm])
   Genes: g134.t1

243. 3-hydroxy-L-kynurenine hydrolase
   3-hydroxy-L-kynurenine + H2O → 3-hydroxyanthranilate + L-alanine  ([cytoplasm])
   Genes: g789.t1

244. 3-hydroxyanthranilate 3,4-dioxygenase
   3-hydroxyanthranilate + oxygen → 2-amino-3-(3-oxoprop-1-enyl)but-2-enedioate + H+  ([cytoplasm])
   Genes: g4061.t1

245. quinolinate synthase
   2-amino-3-(3-oxoprop-1-enyl)but-2-enedioate → quinolinate(2-) + H+ + H2O  ([cytoplasm])

246. nicotinate-nucleotide diphosphorylase (carboxylating)
   PRPP + quinolinate(2-) + 2 H+ → CO2 + pyrophosphate + nicotinic acid D-ribonucleotide  ([cytoplasm])
   Genes: g914.t1

247. tryptophan transaminase
   2-oxoglutarate + L-tryptophan ⇌ indole-3-pyruvate + L-glutamate  ([cytoplasm])
   Genes: g7006.t1 or g6741.t1

248. indole-3-pyruvate decarboxylase
   indole-3-pyruvate + H+ ⇌ CO2 + indol-3-ylacetaldehyde  ([cytoplasm])
   Genes: g2852.t1 or g3252.t1 or g175.t1

249. aldehyde dehydrogenase (tryptophol, NAD)
   indol-3-ylacetaldehyde + NADH + H+ → NAD + tryptophol + H2O  ([cytoplasm])
   Genes: g3968.t1 or g332.t1 or g6352.t1 or g6454.t1 or g2509.t1 or g7069.t1 or g5513.t1

250. histidinol-phosphate transaminase
   3-(imidazol-4-yl)-2-oxopropyl dihydrogen phosphate + L-glutamate → 2-oxoglutarate + L-histidinol phosphate  ([cytoplasm])
   Genes: g2364.t1

251. L-erythro-4-hydroxyglutamate:2-oxoglutarate aminotransferase
   2-oxoglutarate + erythro-4-hydroxy-L-glutamic acid → 4-hydroxy-2-oxoglutarate(2-) + L-glutamate  ([cytoplasm])
   Genes: g6014.t1

252. leucine transaminase
   2-oxoglutarate + L-leucine ⇌ 4-methyl-2-oxopentanoate + L-glutamate  ([cytoplasm])
   Genes: g6364.t1

253. 4-methyl-2-oxopentanoate decarboxylase
   4-methyl-2-oxopentanoate + H+ → 3-methylbutanal + CO2  ([cytoplasm])
   Genes: g3252.t1 or g175.t1

254. aldehyde dehydrogenase (isoamyl alcohol, NAD)
   3-methylbutanal + NADH + H+ → isoamylol + NAD + H2O  ([cytoplasm])
   Genes: g3968.t1 or g332.t1 or g6352.t1 or g6454.t1 or g2509.t1 or g7069.t1 or g5513.t1

255. aldehyde dehydrogenase (isoamyl alcohol, NADP)
   3-methylbutanal + NADPH + H+ → isoamylol + NADP(+) + H2O  ([cytoplasm])
   Genes: g2509.t1 or g6352.t1 or g6454.t1 or g7069.t1 or g5513.t1

256. phenylalanine transaminase
   2-oxoglutarate + L-phenylalanine ⇌ keto-phenylpyruvate + L-glutamate  ([cytoplasm])
   Genes: g7006.t1 or g6741.t1

257. phenylpyruvate decarboxylase
   keto-phenylpyruvate + H+ → CO2 + phenylacetaldehyde  ([cytoplasm])
   Genes: g2852.t1 or g3252.t1 or g175.t1

258. aldehyde dehydrogenase (2-phenylethanol, NAD)
   NADH + phenylacetaldehyde + H+ → 2-phenylethanol + NAD + H2O  ([cytoplasm])
   Genes: g3968.t1 or g332.t1 or g6352.t1 or g6454.t1 or g2509.t1 or g7069.t1 or g5513.t1

259. aldehyde dehydrogenase (2-phenylethanol, NADP)
   NADPH + phenylacetaldehyde + H+ → 2-phenylethanol + NADP(+) + H2O  ([cytoplasm])
   Genes: g2509.t1 or g6352.t1 or g6454.t1 or g7069.t1 or g5513.t1

260. aldehyde dehydrogenase (phenylacetaldehyde, NAD)
   NAD + phenylacetaldehyde + H2O → NADH + phenylacetic acid + H+  ([cytoplasm])
   Genes: g5251.t1

261. phosphoserine transaminase
   3-phospho-hydroxypyruvate + L-glutamate → 2-oxoglutarate + 3-phospho-serine  ([cytoplasm])
   Genes: g6687.t1

262. ornithine transaminase
   2-oxoglutarate + ornithine → L-glutamate + L-glutamic 5-semialdehyde  ([cytoplasm])
   Genes: g1956.t1

263. tyrosine transaminase
   3-(4-hydroxyphenyl)pyruvate + L-glutamate → 2-oxoglutarate + L-tyrosine  ([cytoplasm])
   Genes: g7006.t1 or g6741.t1

264. taurine dioxygenase
   2-oxoglutarate + oxygen + taurine → aminoacetaldehyde + CO2 + succinate + sulphite + H+  ([cytoplasm])
   Genes: g5598.t1

265. valine transaminase
   2-oxoglutarate + L-valine ⇌ 3-methyl-2-oxobutanoate + L-glutamate  ([cytoplasm])
   Genes: g6364.t1

266. 3-methyl-2-oxobutanoate decarboxylase
   3-methyl-2-oxobutanoate + H+ → CO2 + isobutyraldehyde  ([cytoplasm])
   Genes: g2852.t1

267. aldehyde dehydrogenase (isobutyl alcohol, NAD)
   isobutyraldehyde + NADH + H+ → isobutanol + NAD + H2O  ([cytoplasm])
   Genes: g3968.t1 or g332.t1 or g6352.t1 or g6454.t1 or g2509.t1 or g7069.t1 or g5513.t1

268. aldehyde dehydrogenase (isobutyl alcohol, NADP)
   isobutyraldehyde + NADPH + H+ → isobutanol + NADP(+) + H2O  ([cytoplasm])
   Genes: g2509.t1 or g6352.t1 or g6454.t1 or g7069.t1 or g5513.t1

269. histidinol-phosphatase
   L-histidinol phosphate + H2O → L-histidinol + phosphate  ([cytoplasm])
   Genes: g3332.t1

270. histidinol dehydrogenase
   L-histidinol + 2 NAD + H2O → L-histidine + 2 NADH + 3 H+  ([cytoplasm])
   Genes: g5632.t1

271. hnRNP arginine N-methyltransferase
   L-histidine + S-adenosyl-L-methionine → N(pros)-methyl-L-histidine + S-adenosyl-L-homocysteine + H+  ([cytoplasm])
   Genes: g1585.t1

272. asparagine synthase (glutamine-hydrolysing)
   ATP + L-aspartate + L-glutamine + H2O → AMP + pyrophosphate + L-asparagine + L-glutamate + H+  ([cytoplasm])
   Genes: g6125.t1

273. carbamoyl-phosphate synthase (glutamine-hydrolysing)
   2 ATP + bicarbonate + L-glutamine + H2O → 2 ADP + carbamoyl phosphate + L-glutamate + phosphate + 2 H+  ([cytoplasm])
   Genes: (g7515.t1 or g5783.t1) and (g5086.t1 or g5783.t1)

274. aspartate carbamoyltransferase
   carbamoyl phosphate + L-aspartate → N-carbamoyl-L-aspartate + phosphate + H+  ([cytoplasm])
   Genes: g5783.t1

275. dihydroorotase
   (S)-dihydroorotate + H2O ⇌ N-carbamoyl-L-aspartate + H+  ([cytoplasm])
   Genes: g2793.t1

276. ornithine carbamoyltransferase
   carbamoyl phosphate + ornithine → L-citrulline + phosphate + H+  ([cytoplasm])
   Genes: g2799.t1

277. argininosuccinate synthase
   ATP + L-aspartate + L-citrulline ⇌ (N(omega)-L-arginino)succinic acid + AMP + pyrophosphate + H+  ([cytoplasm])
   Genes: g7117.t1

278. argininosuccinate lyase
   (N(omega)-L-arginino)succinic acid ⇌ fumarate + L-arginine  ([cytoplasm])
   Genes: g2401.t1

279. arginase
   L-arginine + H2O → ornithine + urea  ([cytoplasm])
   Genes: g2242.t1

280. ornithine decarboxylase
   ornithine + H+ → CO2 + putrescine  ([cytoplasm])
   Genes: g2330.t1

281. urea carboxylase
   ATP + bicarbonate + urea ⇌ ADP + phosphate + urea-1-carboxylic acid + H+  ([cytoplasm])
   Genes: g179.t1

282. allophanate hydrolase
   urea-1-carboxylic acid + 3 H+ + H2O → 2 ammonium + 2 CO2  ([cytoplasm])
   Genes: g179.t1

283. Fumarate dependent DHORD
   (S)-dihydroorotate + fumarate → orotate + succinate  ([cytoplasm])
   Genes: g4783.t1

284. orotate phosphoribosyltransferase
   pyrophosphate + orotidine 5'-(dihydrogen phosphate) ⇌ PRPP + orotate  ([cytoplasm])
   Genes: g719.t1

285. ATP phosphoribosyltransferase
   PRPP + ATP → 5-phosphoribosyl-ATP + pyrophosphate  ([cytoplasm])
   Genes: g203.t1

286. phosphoribosyl-ATP pyrophosphatase
   5-phosphoribosyl-ATP + H2O → 1-(5-phosphoribosyl)-5'-AMP + pyrophosphate + H+  ([cytoplasm])
   Genes: g5632.t1

287. phosphoribosyl-AMP cyclohydrolase
   1-(5-phosphoribosyl)-5'-AMP + H2O → 1-(5-phospho-D-ribosyl)-5-[(5-phospho-D-ribosylamino)methylideneamino]imidazole-4-carboxamide  ([cytoplasm])
   Genes: g5632.t1

288. 1-(5-phosphoribosyl)-5-[(5-phosphoribosylamino)methylideneamino)imidazole-4-carboxamide isomerase
   1-(5-phospho-D-ribosyl)-5-[(5-phospho-D-ribosylamino)methylideneamino]imidazole-4-carboxamide → 5-[(5-phospho-1-deoxy-D-ribulos-1-ylamino)methylideneamino]-1-(5-phospho-D-ribosyl)imidazole-4-carboxamide  ([cytoplasm])
   Genes: g3292.t1

289. Imidazole-glycerol-3-phosphate synthase
   5-[(5-phospho-1-deoxy-D-ribulos-1-ylamino)methylideneamino]-1-(5-phospho-D-ribosyl)imidazole-4-carboxamide + L-glutamine → AICAR + D-erythro-1-(imidazol-4-yl)glycerol 3-phosphate + L-glutamate + H+  ([cytoplasm])
   Genes: g1317.t1

290. imidazoleglycerol-phosphate dehydratase
   D-erythro-1-(imidazol-4-yl)glycerol 3-phosphate → 3-(imidazol-4-yl)-2-oxopropyl dihydrogen phosphate + H2O  ([cytoplasm])
   Genes: g1326.t1

291. phosphoribosylpyrophosphate amidotransferase
   PRPP + L-glutamine + H2O → 5-phosphoribosylamine + pyrophosphate + L-glutamate  ([cytoplasm])
   Genes: g3163.t1

292. guanine phosphoribosyltransferase
   PRPP + guanine ⇌ pyrophosphate + GMP  ([cytoplasm])
   Genes: g5566.t1

293. 5'-nucleotidase (GMP)
   GMP + H2O → guanosine + phosphate  ([cytoplasm])

294. gnnuc
   guanosine + H2O → D-ribose + guanine  ([cytoplasm])
   Genes: g322.t1

295. guanosine kinase
   ATP + guanosine → ADP + GMP + H+  ([cytoplasm])

296. guanylate kinase
   ATP + GMP ⇌ ADP + GDP  ([cytoplasm])
   Genes: g6293.t1

297. guanylate kinase (GMP:dATP)
   dATP + GMP ⇌ dADP + GDP  ([cytoplasm])
   Genes: g6293.t1

298. deoxyadenylate kinase
   ATP + dAMP ⇌ ADP + dADP  ([cytoplasm])

299. nucleoside diphosphate kinase
   ATP + dADP ⇌ ADP + dATP  ([cytoplasm])
   Genes: g3281.t1

300. ribonucleotide reductase
   ADP + TRX1 ⇌ dADP + YLR043C disulphide + H2O  ([cytoplasm])
   Genes: (g3457.t1 or g1698.t1) and g6971.t1

301. thioredoxin reductase (NADPH)
   NADPH + YLR043C disulphide + H+ → NADP(+) + TRX1  ([cytoplasm])
   Genes: g2589.t1 and g6971.t1

302. hydrogen peroxide reductase (thioredoxin)
   hydrogen peroxide + TRX1 → YLR043C disulphide + 2 H2O  ([cytoplasm])
   Genes: g3976.t1 and g6971.t1

303. ribonucleotide reductase
   CDP + TRX1 ⇌ dCDP + YLR043C disulphide + H2O  ([cytoplasm])
   Genes: (g3457.t1 or g1698.t1) and g6971.t1

304. cytidylate kinase (dCMP)
   ATP + dCMP ⇌ ADP + dCDP  ([cytoplasm])

305. nucleoside diphosphate kinase
   ATP + dCDP ⇌ ADP + dCTP  ([cytoplasm])
   Genes: g3281.t1

306. dCTP deaminase
   dCTP + H+ + H2O → ammonium + dUTP  ([cytoplasm])
   Genes: g2867.t1

307. ribonucleotide reductase
   GDP + TRX1 ⇌ dGDP + YLR043C disulphide + H2O  ([cytoplasm])
   Genes: (g3457.t1 or g1698.t1) and g6971.t1

308. deoxyguanylate kinase (dGMP:ATP)
   ATP + dGMP ⇌ ADP + dGDP  ([cytoplasm])
   Genes: g6293.t1

309. nucleoside-diphosphatase (dGDP)
   dGDP + H2O → dGMP + phosphate + H+  ([cytoplasm])

310. 5'-nucleotidase (dGMP)
   dGMP + H2O → 2'-deoxyguanosine + phosphate  ([cytoplasm])

311. DNA_synthesis
   3.372 ATP + 0.203 dAMP + 0.297 dCMP + 0.297 dGMP + 0.203 dTMP + 3.372 H2O → 3.372 ADP + 3.372 phosphate + 3.372 H+ + DNA  ([cytoplasm])

312. nucleoside diphosphate kinase
   ATP + dGDP ⇌ ADP + dGTP  ([cytoplasm])
   Genes: g3281.t1

313. nucleoside-triphosphatase (dGTP)
   dGTP + H2O → dGDP + phosphate + H+  ([cytoplasm])

314. ribonucleotide reductase
   TRX1 + TDP ⇌ dTDP + YLR043C disulphide + H2O  ([cytoplasm])
   Genes: (g3457.t1 or g1698.t1) and g6971.t1

315. dTMP kinase
   ATP + dTMP ⇌ ADP + dTDP  ([cytoplasm])
   Genes: g3698.t1

316. nucleoside diphosphate kinase
   ATP + dTDP ⇌ ADP + dTTP  ([cytoplasm])
   Genes: g3281.t1

317. phosphoadenylyl-sulfate reductase (thioredoxin)
   3'-phospho-5'-adenylyl sulfate + TRX1 → adenosine 3',5'-bismonophosphate + sulphite + YLR043C disulphide + 2 H+  ([cytoplasm])
   Genes: g6971.t1 and g5093.t1

318. 3',5'-bisphosphate nucleotidase
   adenosine 3',5'-bismonophosphate + H2O → AMP + phosphate  ([cytoplasm])
   Genes: g3119.t1

319. ribonucleoside-triphosphate reductase (ATP)
   ATP + TRX1 → dATP + YLR043C disulphide + H2O  ([cytoplasm])
   Genes: g6971.t1

320. ribonucleoside-triphosphate reductase (CTP)
   CTP + TRX1 → dCTP + YLR043C disulphide + H2O  ([cytoplasm])
   Genes: g6971.t1

321. ribonucleoside-triphosphate reductase (GTP)
   GTP + TRX1 → dGTP + YLR043C disulphide + H2O  ([cytoplasm])
   Genes: g6971.t1

322. ribonucleoside-triphosphate reductase (UTP)
   UTP + TRX1 → dUTP + YLR043C disulphide + H2O  ([cytoplasm])
   Genes: g6971.t1

323. RNA_synthesis
   0.262 AMP + 2.4 ATP + 0.2 CMP + 0.322 GMP + 0.216 UMP + 2.4 H2O → 2.4 ADP + 2.4 phosphate + 2.4 H+ + RNA  ([cytoplasm])

324. uracil phosphoribosyltransferase
   PRPP + uracil ⇌ pyrophosphate + UMP  ([cytoplasm])
   Genes: g2959.t1

325. 5'-nucleotidase (UMP)
   UMP + H2O ⇌ phosphate + uridine  ([cytoplasm])
   Genes: g6154.t1

326. pyrimidine-nucleoside phosphorylase (uracil)
   phosphate + uridine ⇌ alpha-D-ribose 1-phosphate + uracil  ([cytoplasm])

327. purine-nucleoside phosphorylase (inosine)
   inosine + phosphate ⇌ alpha-D-ribose 1-phosphate + hypoxanthine  ([cytoplasm])
   Genes: g787.t1

328. yUMP synthetase
   ribose-5-phosphate + uracil ⇌ pseudouridine 5'-phosphate + H2O  ([cytoplasm])
   Genes: g7033.t1 or g5881.t1 or g4806.t1

329. uridine kinase (ATP:uridine)
   ATP + uridine → ADP + UMP + H+  ([cytoplasm])
   Genes: g2301.t1

330. uridine kinase (GTP:uridine)
   GTP + uridine → GDP + UMP + H+  ([cytoplasm])
   Genes: g2301.t1

331. CTP synthase (glutamine)
   ATP + L-glutamine + UTP + H2O → ADP + CTP + L-glutamate + phosphate + 2 H+  ([cytoplasm])
   Genes: g5120.t1

332. nucleoside diphosphate kinase
   ATP + CDP ⇌ ADP + CTP  ([cytoplasm])
   Genes: g3281.t1

333. glutaminase
   L-glutamine + H2O → ammonium + L-glutamate  ([cytoplasm])

334. glutamine-fructose-6-phosphate transaminase
   D-fructose 6-phosphate + L-glutamine → alpha-D-glucosamine 6-phosphate + L-glutamate  ([cytoplasm])
   Genes: g4267.t1

335. glucosamine-6-phosphate deaminase
   alpha-D-glucosamine 6-phosphate + H2O → ammonium + D-fructose 6-phosphate  ([cytoplasm])

336. mannose-6-phosphate isomerase
   D-mannose 6-phosphate ⇌ D-fructose 6-phosphate  ([cytoplasm])
   Genes: g537.t1

337. quinolinate synthase
   dihydroxyacetone phosphate + iminoaspartic acid → phosphate + quinolinate(2-) + 2 H2O  ([cytoplasm])

338. glutamate-5-semialdehyde dehydrogenase
   L-gamma-glutamyl phosphate + NADH + H+ → L-glutamic 5-semialdehyde + NAD + phosphate  ([cytoplasm])
   Genes: g6011.t1

339. glutathione peridoxase
   2 glutathione + hydrogen peroxide ⇌ glutathione disulfide + 2 H2O  ([cytoplasm])
   Genes: g1194.t1 or g4814.t1

340. glutathione oxidoreductase
   glutathione disulfide + NADPH + H+ → 2 glutathione + NADP(+)  ([cytoplasm])
   Genes: (g6601.t1 or g1194.t1) and g7651.t1

341. IMP dehydrogenase
   IMP + NAD + H2O ⇌ xanthosine-5-phosphate + NADH + H+  ([cytoplasm])
   Genes: g7241.t1

342. adenosine kinase
   adenosine + ATP → ADP + AMP + H+  ([cytoplasm])
   Genes: g4367.t1

343. methylenetetrahydrofolate dehydrogenase (NAD)
   5,10-methylenetetrahydrofolate(2-) + NAD → 5,10-methenyl-THF + NADH  ([cytoplasm])
   Genes: g1727.t2

344. thymidylate synthase
   5,10-methylenetetrahydrofolate(2-) + dUMP → dihydrofolic acid + dTMP  ([cytoplasm])
   Genes: g1063.t1

345. dihydrofolate reductase
   dihydrofolic acid + NADPH + H+ → THF + NADP(+)  ([cytoplasm])
   Genes: g1579.t1

346. 5'-nucleotidase (dTMP)
   dTMP + H2O → phosphate + thymidine  ([cytoplasm])

347. thymidine kinase (ATP:thymidine)
   ATP + thymidine → ADP + dTMP + H+  ([cytoplasm])

348. inosine monophosphate cyclohydrolase
   phosphoribosyl-formamido-carboxamide ⇌ IMP + H2O  ([cytoplasm])
   Genes: g7656.t1

349. 5'-nucleotidase (IMP)
   IMP + H2O ⇌ inosine + phosphate  ([cytoplasm])
   Genes: YALI0E11913g

350. insosine kinase
   ATP + inosine → ADP + IMP + H+  ([cytoplasm])

351. 3',5'-cyclic-nucleotide phosphodiesterase
   3',5'-cyclic IMP + H2O → IMP + H+  ([cytoplasm])
   Genes: g2672.t1

352. 3',5'-cyclic-nucleotide phosphodiesterase
   3',5'-cyclic GMP + H2O → GMP + H+  ([cytoplasm])
   Genes: g2672.t1

353. 3',5'-cyclic-nucleotide phosphodiesterase
   3',5'-cyclic CMP + H2O → CMP + H+  ([cytoplasm])
   Genes: g2672.t1

354. 3-(4-hydroxyphenyl-)lactate formation
   3-(4-hydroxyphenyl)pyruvate + NADH + H+ → 3-(4-hydroxyphenyl)lactate + NAD  ([mitochondrion])

355. 4-hydroxycinnamate formation
   3-(4-hydroxyphenyl)lactate → trans-4-coumarate + H2O  ([mitochondrion])

356. coumaroyl-CoA formation
   ATP + CoA + trans-4-coumarate → 4-coumaroyl-CoA + AMP + pyrophosphate  ([mitochondrion])

357. 4-hydroxybenzoyl-CoA formation
   4-coumaroyl-CoA + CoA + NAD + H2O → 4-hydroxybenzoyl-CoA + acetyl-CoA + NADH + H+  ([mitochondrion])

358. 4-hydroxybenzoate formation
   4-hydroxybenzoyl-CoA + H2O → 4-hydroxybenzoate + CoA + H+  ([mitochondrion])

359. hydroxybenzoate octaprenyltransferase
   4-hydroxybenzoate + hexaprenyl diphosphate → 3-hexaprenyl-4-hydroxybenzoic acid + pyrophosphate  ([mitochondrion])
   Genes: g5278.t1

360. 3-deoxy-D-arabino-heptulosonate 7-phosphate synthetase
   D-erythrose 4-phosphate(2-) + phosphoenolpyruvate + H2O → 7-phospho-2-dehydro-3-deoxy-D-arabino-heptonic acid + phosphate  ([cytoplasm])
   Genes: g301.t1 or g7211.t1

361. 3-dehydroquinate synthase
   7-phospho-2-dehydro-3-deoxy-D-arabino-heptonic acid → 3-dehydroquinate + phosphate  ([cytoplasm])
   Genes: g6195.t1

362. 3-dehydroquinate dehydratase
   3-dehydroquinate → 3-dehydroshikimate + H2O  ([cytoplasm])
   Genes: g6195.t1

363. shikimate dehydrogenase
   3-dehydroshikimate + NADPH + H+ → NADP(+) + shikimate  ([cytoplasm])
   Genes: g6195.t1

364. shikimate kinase
   ATP + shikimate → 3-phosphoshikimic acid + ADP + H+  ([cytoplasm])
   Genes: g6195.t1

365. 3-phosphoshikimate 1-carboxyvinyltransferase
   3-phosphoshikimic acid + phosphoenolpyruvate → 5-O-(1-carboxyvinyl)-3-phosphoshikimic acid + phosphate  ([cytoplasm])
   Genes: g6195.t1

366. chorismate synthase
   5-O-(1-carboxyvinyl)-3-phosphoshikimic acid → chorismate(2-) + phosphate  ([cytoplasm])
   Genes: g781.t1

367. chorismate mutase
   chorismate(2-) → prephenate(2-)  ([cytoplasm])
   Genes: g1728.t1

368. prephenate dehydratase
   prephenate(2-) + H+ → CO2 + keto-phenylpyruvate + H2O  ([cytoplasm])
   Genes: g2104.t1

369. prephenate dehydrogenase
   NAD + prephenate(2-) → 3-(4-hydroxyphenyl)pyruvate + CO2 + NADH  ([cytoplasm])

370. chorismate pyruvate lyase
   chorismate(2-) → 4-hydroxybenzoate + pyruvate  ([cytoplasm])

371. 3-hexaprenyl-4,5-dihydroxybenzoate hydroxylase
   3-hexaprenyl-4-hydroxybenzoic acid + 0.5 oxygen → 3-hexaprenyl-4,5-dihydroxybenzoic acid  ([cytoplasm])

372. 3-hexaprenyl-4-hydroxy-5-methoxybenzoate decarboxylase
   3-hexaprenyl-4-hydroxy-5-methoxybenzoic acid + H+ → 2-hexaprenyl-6-methoxyphenol + CO2  ([mitochondrion])

373. 3-hydroxyacyl-CoA dehydrogenase (3-oxodecanoyl-CoA)
   3-oxodecanoyl-CoA + NADH + H+ ⇌ (S)-3-hydroxydecanoyl-CoA + NAD  ([peroxisome])
   Genes: g3992.t1

374. 3-hydroxyacyl-CoA dehydratase (3-hydroxydecanoyl-CoA)
   (S)-3-hydroxydecanoyl-CoA ⇌ trans-dec-2-enoyl-CoA + H2O  ([peroxisome])
   Genes: g3992.t1

375. 3-hydroxyacyl-CoA dehydrogenase (3-oxodecanoyl-CoA)
   3-oxolauroyl-CoA + NADH + H+ ⇌ (S)-3-hydroxylauroyl-CoA + NAD  ([peroxisome])
   Genes: g3992.t1

376. 3-hydroxyacyl-CoA dehydratase (3-hydroxydodecanoyl-CoA)
   (S)-3-hydroxylauroyl-CoA ⇌ trans-dodec-2-enoyl-CoA + H2O  ([peroxisome])
   Genes: g3992.t1

377. 3-hydroxyacyl-CoA dehydrogenase (3-oxohexadecanoyl-CoA)
   3-oxopalmitoyl-CoA + NADH + H+ ⇌ (S)-3-hydroxypalmitoyl-CoA + NAD  ([peroxisome])
   Genes: g3992.t1

378. 3-hydroxyacyl-CoA dehydratase (3-hydroxyhexadecanoyl-CoA)
   (S)-3-hydroxypalmitoyl-CoA ⇌ hexadec-2-enoyl-CoA + H2O  ([peroxisome])
   Genes: g3992.t1

379. fatty acid oxidation
   7 CoA + hexadec-2-enoyl-CoA + 7 NAD + NADPH + 7 oxygen + 7 H2O → 8 acetyl-CoA + 7 hydrogen peroxide + 7 NADH + NADP(+) + 6 H+  ([peroxisome])
   Genes: (g4801.t1 or g4801.t1 or g4801.t1 or g4801.t1 or g4801.t1 or g4801.t1) and g944.t1 and g3992.t1 and g7029.t1 and g5929.t1

380. carnitine O-acetyltransferase
   (R)-carnitine + acetyl-CoA ⇌ CoA + O-acetylcarnitine  ([peroxisome])
   Genes: g5379.t1

381. citrate synthase
   acetyl-CoA + oxaloacetate(2-) + H2O → citrate(3-) + CoA + H+  ([peroxisome])
   Genes: g846.t1 or g846.t1

382. malate synthase
   acetyl-CoA + glyoxylate + H2O → (S)-malate + CoA + H+  ([peroxisome])
   Genes: g1643.t1

383. malate dehydrogenase
   (S)-malate + NAD ⇌ NADH + oxaloacetate(2-) + H+  ([peroxisome])
   Genes: g6978.t1 or g7650.t1

384. aspartate transaminase
   2-oxoglutarate + L-aspartate ⇌ L-glutamate + oxaloacetate(2-)  ([peroxisome])
   Genes: g6014.t1

385. tyrosine transaminase
   3-(4-hydroxyphenyl)pyruvate + L-glutamate → 2-oxoglutarate + L-tyrosine  ([peroxisome])
   Genes: g6014.t1

386. L-erythro-4-hydroxyglutamate:2-oxoglutarate aminotransferase
   2-oxoglutarate + erythro-4-hydroxy-L-glutamic acid → 4-hydroxy-2-oxoglutarate(2-) + L-glutamate  ([peroxisome])
   Genes: g6014.t1

387. fatty acid oxidation (butyryl-CoA)
   CoA + NAD + oxygen + H2O + butyryl-CoA ⇌ acetyl-CoA + hydrogen peroxide + NADH + H+  ([peroxisome])
   Genes: g3992.t1 and g944.t1 and (g4801.t1 or g4801.t1 or g4801.t1 or g4801.t1 or g4801.t1 or g4801.t1)

388. isocitrate dehydrogenase (NADP+)
   isocitrate(3-) + NADP(+) → 2-oxoglutarate + CO2 + NADPH  ([peroxisome])
   Genes: g4275.t1

389. fatty acid oxidation
   7 CoA + hexadec-2-enoyl-CoA + 7 NAD + 6 oxygen + 7 H2O → 8 acetyl-CoA + 6 hydrogen peroxide + 7 NADH + 7 H+  ([peroxisome])
   Genes: (g4801.t1 or g4801.t1 or g4801.t1 or g4801.t1 or g4801.t1 or g4801.t1) and g944.t1 and g3992.t1 and g7029.t1

390. fatty-acid--CoA ligase (hexadecenoate)
   ATP + CoA + palmitoleate ⇌ AMP + pyrophosphate + hexadec-2-enoyl-CoA  ([peroxisome])
   Genes: g6897.t1

391. 3-hydroxyacyl-CoA dehydrogenase (3-oxooctadecanoyl-CoA)
   3-oxooctadecanoyl-CoA + NADH + H+ ⇌ 3-hydroxyoctadecanoyl-CoA + NAD  ([peroxisome])
   Genes: g3992.t1

392. 3-hydroxyacyl-CoA dehydratase (3-hydroxyoctadecanoyl-CoA)
   3-hydroxyoctadecanoyl-CoA ⇌ trans-octadec-2-enoyl-CoA + H2O  ([peroxisome])
   Genes: g3992.t1

393. 3-hydroxyacyl-CoA dehydrogenase (3-oxotetradecanoyl-CoA)
   3-oxotetradecanoyl-CoA + NADH + H+ ⇌ (S)-3-hydroxytetradecanoyl-CoA + NAD  ([peroxisome])
   Genes: g3992.t1

394. 3-hydroxyacyl-CoA dehydratase (3-hydroxytetradecanoyl-CoA)
   (S)-3-hydroxytetradecanoyl-CoA ⇌ trans-tetradec-2-enoyl-CoA + H2O  ([peroxisome])
   Genes: g3992.t1

395. 3-isopropylmalate dehydratase
   (2R,3S)-3-isopropylmalate ⇌ 2-isopropylmaleic acid + H2O  ([cytoplasm])
   Genes: g1104.t1

396. 3-isopropylmalate dehydrogenase
   (2R,3S)-3-isopropylmalate + NAD → (2S)-2-isopropyl-3-oxosuccinate(2-) + NADH + H+  ([cytoplasm])
   Genes: g5970.t1

397. 2-oxo-4-methyl-3-carboxypentanoate decarboxylation
   (2S)-2-isopropyl-3-oxosuccinate(2-) + H+ → 4-methyl-2-oxopentanoate + CO2  ([cytoplasm])
   Genes: g6364.t1

398. 4-aminobenzoate synthase
   4-amino-4-deoxychorismate(2-) → 4-aminobenzoate + pyruvate + H+  ([cytoplasm])
   Genes: g1934.t1

399. 4-hydroxy-L-threonine synthase
   4-(phosphonooxy)-L-threonine + H2O → 4-hydroxy-L-threonine + phosphate  ([cytoplasm])
   Genes: g3356.t1

400. 4PP-IP5 depyrophosphorylation to IP6
   4-diphospho-1D-myo-inositol pentakisphosphate + H2O ⇌ myo-inositol hexakisphosphate + phosphate + 2 H+  ([cytoplasm])
   Genes: g6961.t1 or g3327.t1

401. 6PP-IP5 depyrophosphorylation to IP6
   6-diphospho-1D-myo-inositol pentakisphosphate + H2O ⇌ myo-inositol hexakisphosphate + phosphate + 2 H+  ([cytoplasm])
   Genes: g6961.t1 or g3327.t1

402. 5'-methylthioadenosine phosphorylase
   5'-S-methyl-5'-thioadenosine + phosphate → adenine + S-methyl-5-thio-alpha-D-ribose 1-phosphate  ([cytoplasm])
   Genes: g787.t1

403. 5-methylthioribose-1-phosphate isomerase
   S-methyl-5-thio-alpha-D-ribose 1-phosphate ⇌ S-methyl-5-thio-D-ribulose 1-phosphate  ([cytoplasm])

404. 5-methylthio-5-deoxy-D-ribulose 1-phosphate dehydratase
   S-methyl-5-thio-D-ribulose 1-phosphate → 5-(methylsulfanyl)-2,3-dioxopentyl phosphate + H2O  ([cytoplasm])

405. 5'-nucleotidase (AMP)
   AMP + H2O → adenosine + phosphate  ([cytoplasm])

406. 5'-nucleotidase (dCMP)
   dCMP + H2O → deoxycytidine + phosphate  ([cytoplasm])

407. deoxycytidine deaminase
   deoxycytidine + H2O → 2'-deoxyuridine + ammonium  ([cytoplasm])
   Genes: g1244.t1

408. deoxyuridine kinase (ATP:deoxyuridine)
   2'-deoxyuridine + ATP → ADP + dUMP + H+  ([cytoplasm])

409. 5'-nucleotidase (dUMP)
   dUMP + H2O → 2'-deoxyuridine + phosphate  ([cytoplasm])

410. dCMP deaminase
   dCMP + H+ + H2O ⇌ ammonium + dUMP  ([cytoplasm])
   Genes: g2867.t1

411. 5-diphosphoinositol-1,2,3,4,6-pentakisphosphate diphosphohydrolase
   5-diphospho-1D-myo-inositol pentakisphosphate + H2O → myo-inositol hexakisphosphate + phosphate + 2 H+  ([cytoplasm])
   Genes: g3327.t1